UMP biosynthesis via de novo pathway in Lishizhenia tianjinensis

Class: Pyrimidine metabolism. Proteins placed by automatic annotation (unreviewed entries).

Sub-pathway: (S)-dihydroorotate from bicarbonate
Step 1 of 3: carbamoyl-phosphate synthase (glutamine-hydrolyzing) (EC 6.3.5.5); glutaminase (EC 3.5.1.2). Genes: carA (SAMN05216474_1961, A0A1I7A7A0)
  hydrogencarbonate + L-glutamine + 2 ATP + H2O = carbamoyl phosphate + L-glutamate + 2 ADP + phosphate + 2 H(+) [RHEA:18633]
  L-glutamine + H2O = L-glutamate + NH4(+) [RHEA:15889]
Step 2 of 3: aspartate carbamoyltransferase (EC 2.1.3.2). Genes: pyrB (SAMN05216474_2076, A0A1I7AGY7)
  carbamoyl phosphate + L-aspartate = N-carbamoyl-L-aspartate + phosphate + H(+) [RHEA:20013]

Sub-pathway: orotate from (S)-dihydroorotate (quinone route)
Step 1 of 1: dihydroorotate dehydrogenase (quinone) (EC 1.3.5.2). Genes: pyrD (SAMN05216474_3106, A0A1I7BUR2)
  (S)-dihydroorotate + a quinone = orotate + a quinol [RHEA:30187]

Sub-pathway: UMP from orotate
Step 1 of 2: orotate phosphoribosyltransferase (EC 2.4.2.10). Genes: pyrE (SAMN05216474_1041, A0A1I6YN18)
  orotidine 5'-phosphate + diphosphate = orotate + 5-phospho-alpha-D-ribose 1-diphosphate [RHEA:10380]
Step 2 of 2: orotidine-5'-phosphate decarboxylase (EC 4.1.1.23). Genes: SAMN05216474_2893 (A0A1I7BM81)
  orotidine 5'-phosphate + H(+) = UMP + CO2 [RHEA:11596]
